Succinyl-CoA degradation in Ascoidea rubescens DSM 1968

Class: Ketone metabolism. Proteins placed by automatic annotation (unreviewed entries).

Sub-pathway: acetoacetyl-CoA from succinyl-CoA
Step 1 of 1: 3-oxoacid CoA-transferase (EC 2.8.3.5). Genes: ASCRUDRAFT_69677 (A0A1D2VKB5)
  a 3-oxo acid + succinyl-CoA = a 3-oxoacyl-CoA + succinate [RHEA:24564]
